Organism: Hordeum vulgare
Source: MapMan bin assignment (PLAZA 5.0)

Genes assigned to this bin (3):
- Horvu_MOREX_1H01G384900
- Horvu_MOREX_1H01G549500
- Horvu_MOREX_2H01G793100

MapMan bin: Secondary metabolism > terpenoids > methylerythritol phosphate (MEP) pathway > 1-deoxy-D-xylulose 5-phosphate synthase (DXS)
Identifier: 9.1.2.2
Parent bin: Secondary metabolism > terpenoids > methylerythritol phosphate (MEP) pathway
